Organism: Comamonas kerstersii. Proteins placed by automatic annotation (unreviewed entries).

Sub-pathway: glycolate from 2-phosphoglycolate
Step 1 of 1: phosphoglycolate phosphatase (EC 3.1.3.18). Genes: AS359_02795 (A0A0W7Z0N8)
  2-phosphoglycolate + H2O = glycolate + phosphate [RHEA:14369]

Pathway: glycolate biosynthesis (organic acid metabolism) in Comamonas kerstersii.
